EMBL GEMs Leptonema illini DSM 21528: Purine and Pyrimidine Biosynthesis
Organism: Leptonema illini DSM 21528
24 reactions and 22 genes.
The model file names no subsystems; reactions are grouped by the subsystem or pathway that their identifiers have in BiGG, VMH, KEGG or MetaCyc, so a group may be only a fragment of its pathway.

reaction | equation | compartment | EC | gene rule | PMID
Adenylosuccinate synthase | L-Aspartate + GTP + IMP → N6-(1,2-Dicarboxyethyl)-AMP + GDP + 2 H+ + Phosphate | cytosol | 6.3.4.4 | WP_002771011.1 | -
Adenylsuccinate lyase | N6-(1,2-Dicarboxyethyl)-AMP ⇌ AMP + Fumarate | cytosol | 4.3.2.2 | WP_002773703.1 | -
Adenylosuccinate lyase | (S)-2-[5-Amino-1-(5-phospho-D-ribosyl)imidazole-4-carboxamido]succinate ⇌ 5-Amino-1-(5-Phospho-D-ribosyl)imidazole-4-carboxamide + Fumarate | cytosol | 4.3.2.2 | WP_002773703.1 | -
Phosphoribosylaminoimidazolecarboxamide formyltransferase | 10-Formyltetrahydrofolate + 5-Amino-1-(5-Phospho-D-ribosyl)imidazole-4-carboxamide ⇌ 5-Formamido-1-(5-phospho-D-ribosyl)imidazole-4-carboxamide + 5,6,7,8-Tetrahydrofolate | cytosol | 2.1.2.3 | WP_002772433.1 | -
IMP cyclohydrolase | H2O + IMP ⇌ 5-Formamido-1-(5-phospho-D-ribosyl)imidazole-4-carboxamide | cytosol | 3.5.4.10 | WP_002772433.1 | -
Phosphoribosylglycinamide formyltransferase | 10-Formyltetrahydrofolate + N1-(5-Phospho-D-ribosyl)glycinamide ⇌ N2-Formyl-N1-(5-phospho-D-ribosyl)glycinamide + H+ + 5,6,7,8-Tetrahydrofolate | cytosol | 2.1.2.2 | WP_002772434.1 | -
Phosphoribosylformylglycinamidine synthase | ATP + N2-Formyl-N1-(5-phospho-D-ribosyl)glycinamide + L-Glutamine + H2O → ADP + 2-(Formamido)-N1-(5-phospho-D-ribosyl)acetamidine + L-Glutamate + H+ + Phosphate | cytosol | 6.3.5.3 | WP_002772429.1 | -
Phosphoribosylaminoimidazole synthase | ATP + 2-(Formamido)-N1-(5-phospho-D-ribosyl)acetamidine → ADP + 5-amino-1-(5-phospho-D-ribosyl)imidazole + 2 H+ + Phosphate | cytosol | 6.3.3.1 | WP_002771815.1 | -
Aspartate carbamoyltransferase | L-Aspartate + Carbamoyl phosphate → N-Carbamoyl-L-aspartate + H+ + Phosphate | cytosol | 2.1.3.2 | WP_002772635.1 or WP_002772940.1 | -
Dihydroorotase | (S)-Dihydroorotate + H2O ⇌ N-Carbamoyl-L-aspartate + H+ | cytosol | 3.5.2.3 | WP_002772635.1 or WP_040920376.1 | -
CTP synthase (glutamine) | ATP + L-Glutamine + H2O + UTP → ADP + CTP + L-Glutamate + 2 H+ + Phosphate | cytosol | 6.3.4.2 | WP_002769535.1 | -
Dihydoorotic acid dehydrogenase (quinone8) | (S)-Dihydroorotate + Ubiquinone-8 → Orotate + Ubiquinol-8 | cytosol | - | WP_002772992.1 | -
Orotate phosphoribosyltransferase | Orotidine 5'-phosphate + Diphosphate ⇌ Orotate + 5-Phospho-alpha-D-ribose 1-diphosphate | cytosol | 2.4.2.10 | WP_002775207.1 | -
Glutamine phosphoribosyldiphosphate amidotransferase | L-Glutamine + H2O + 5-Phospho-alpha-D-ribose 1-diphosphate → L-Glutamate + Diphosphate + 5-Phospho-beta-D-ribosylamine | cytosol | 2.4.2.14 | WP_002773918.1 | -
Phosphoribosylglycinamide synthase | ATP + Glycine + 5-Phospho-beta-D-ribosylamine ⇌ ADP + N1-(5-Phospho-D-ribosyl)glycinamide + H+ + Phosphate | cytosol | 6.3.4.13 | WP_002773640.1 | -
GAR transformylase-T | ATP + Formate + N1-(5-Phospho-D-ribosyl)glycinamide → ADP + N2-Formyl-N1-(5-phospho-D-ribosyl)glycinamide + H+ + Phosphate | cytosol | 2.1.2.- | WP_002773268.1 | -
Dihydroorotic acid (menaquinone-8) | (S)-Dihydroorotate + Menaquinone 8 → Menaquinol 8 + Orotate | cytosol | - | WP_002772992.1 | -
Dihydoorotic acid dehydrogenase  irreversible | (S)-Dihydroorotate + O2 → Hydrogen peroxide + Orotate | cytosol | 1.3.99.11 | WP_002772992.1 | -
IMP dehydrogenase | H2O + IMP + NAD+ → H+ + NADH + Xanthosine 5'-phosphate | cytosol | 1.1.1.205 | WP_002770491.1 or WP_002775844.1 | -
GMP synthase | ATP + Ammonium + Xanthosine 5'-phosphate → AMP + GMP + 2 H+ + Diphosphate | cytosol | 6.3.5.2 | WP_002769218.1 or WP_002769689.1 | -
Guanylate kinase  GMPdATP | DATP + GMP ⇌ DADP + GDP | cytosol | 2.7.4.8 | WP_002771324.1 | -
GMP synthase | ATP + L-Glutamine + H2O + Xanthosine 5'-phosphate → AMP + L-Glutamate + GMP + 2 H+ + Diphosphate | cytosol | 6.3.5.2 | WP_002769218.1 or WP_002769689.1 | -
Orotidine-5'-phosphate decarboxylase | H+ + Orotidine 5'-phosphate → CO2 + UMP | cytosol | 4.1.1.23 | WP_002772808.1 | -
Phosphoribosylaminoimidazolesuccinocarboxamide synthase | 5-amino-1-(5-phospho-D-ribosyl)imidazole-4-carboxylate + L-Aspartate + ATP → (S)-2-[5-Amino-1-(5-phospho-D-ribosyl)imidazole-4-carboxamido]succinate + ADP + H+ + Phosphate | cytosol | 6.3.2.6 | WP_002771572.1 | -